Pyrimidine metabolism - Aeribacillus pallidus
KEGG pathway apak00240
Organism: Aeribacillus pallidus (Prokaryotes > Bacteria > Bacilli > Aeribacillus)
The steps and any description are KEGG's general ones. This genome's genes are matched to them by orthology.
Only part of this genome's gene assignments is listed here.
Class: Metabolism > Nucleotide metabolism

Pyrimidine degradation, uracil => beta-alanine, thymine => 3-aminoisobutanoate (module M00046, complete in this genome):
1) Uracil <=> 5,6-Dihydrouracil. 5,6-Dihydrouracil + NAD+ <=> Uracil + NADH + H+ (R00977, EC 1.3.1.1). Catalysed by dihydropyrimidine dehydrogenase (NAD+) subunit PreT: AP3564_07980; dihydropyrimidine dehydrogenase (NAD+) subunit PreA: AP3564_07985.
2) 5,6-Dihydrouracil <=> 3-Ureidopropionate. 5,6-Dihydrouracil + H2O <=> 3-Ureidopropionate (R02269, EC 3.5.2.2). Catalysed by dihydropyrimidinase: AP3564_07990.
3) 3-Ureidopropionate => beta-Alanine. 3-Ureidopropionate + H2O <=> beta-Alanine + CO2 + Ammonia (R00905, EC 3.5.1.6). Catalysed by beta-ureidopropionase / N-carbamoyl-L-amino-acid hydrolase: AP3564_07975.
4) New starting compound: Thymine <=> (R)-5,6-Dihydrothymine. (R)-5,6-Dihydrothymine + NAD+ <=> Thymine + NADH + H+ (R11026, EC 1.3.1.1). Catalysed by dihydropyrimidine dehydrogenase (NAD+) subunit PreT: AP3564_07980; dihydropyrimidine dehydrogenase (NAD+) subunit PreA: AP3564_07985.
5) (R)-5,6-Dihydrothymine <=> (R)-3-Ureidoisobutyrate. (R)-5,6-Dihydrothymine + H2O <=> (R)-3-Ureidoisobutyrate (R03055, EC 3.5.2.2). Catalysed by dihydropyrimidinase: AP3564_07990.
6) (R)-3-Ureidoisobutyrate => (R)-3-Amino-2-methylpropanoate. (R)-3-Ureidoisobutyrate + H2O <=> (R)-3-Amino-2-methylpropanoate + CO2 + Ammonia (R04666, EC 3.5.1.6). Catalysed by beta-ureidopropionase / N-carbamoyl-L-amino-acid hydrolase: AP3564_07975.

Pyrimidine ribonucleotide biosynthesis, UMP => UDP/UTP,CDP/CTP (module M00052, complete in this genome):
1) UMP <=> UDP. ATP + UMP <=> ADP + UDP (R00158, EC 2.7.4.22). Catalysed by uridylate kinase: AP3564_16055.
2) UDP <=> UTP. ATP + UDP <=> ADP + UTP (R00156, EC 2.7.4.6). Catalysed by nucleoside-diphosphate kinase: AP3564_17190.
3) UTP => CTP. ATP + UTP + Ammonia <=> ADP + Orthophosphate + CTP (R00571, EC 6.3.4.2). Catalysed by CTP synthase: AP3564_04055. Alternatively: ATP + UTP + L-Glutamine + H2O <=> ADP + Orthophosphate + CTP + L-Glutamate (R00573, EC 6.3.4.2). Catalysed by CTP synthase: AP3564_04055.
4) CTP <=> CDP. ATP + CDP <=> ADP + CTP (R00570, EC 2.7.4.6). Catalysed by nucleoside-diphosphate kinase: AP3564_17190.

Deoxyribonucleotide biosynthesis, ADP/GDP/CDP/UDP => dATP/dGTP/dCTP/dUTP (module M00053, complete in this genome):
1) ADP => dADP. dADP + Thioredoxin disulfide + H2O <=> Thioredoxin + ADP (R02017, EC 1.17.4.1). Catalysed by ribonucleoside-diphosphate reductase alpha chain: AP3564_02930, AP3564_18005; ribonucleoside-diphosphate reductase beta chain: AP3564_02925.
2) dADP => dATP. ATP + dADP <=> ADP + dATP (R01137, EC 2.7.4.6). Catalysed by nucleoside-diphosphate kinase: AP3564_17190.
3) New starting compound: GDP => dGDP. dGDP + Thioredoxin disulfide + H2O <=> GDP + Thioredoxin (R02019, EC 1.17.4.1). Catalysed by ribonucleoside-diphosphate reductase alpha chain: AP3564_02930, AP3564_18005; ribonucleoside-diphosphate reductase beta chain: AP3564_02925.
4) dGDP => dGTP. ATP + dGDP <=> ADP + dGTP (R01857, EC 2.7.4.6). Catalysed by nucleoside-diphosphate kinase: AP3564_17190.
5) New starting compound: CDP => dCDP. dCDP + Thioredoxin disulfide + H2O <=> Thioredoxin + CDP (R02024, EC 1.17.4.1). Catalysed by ribonucleoside-diphosphate reductase alpha chain: AP3564_02930, AP3564_18005; ribonucleoside-diphosphate reductase beta chain: AP3564_02925.
6) dCDP <=> dCTP. ATP + dCDP <=> ADP + dCTP (R02326, EC 2.7.4.6). Catalysed by nucleoside-diphosphate kinase: AP3564_17190.
7) New starting compound: UDP => dUDP. dUDP + Thioredoxin disulfide + H2O <=> Thioredoxin + UDP (R02018, EC 1.17.4.1). Catalysed by ribonucleoside-diphosphate reductase alpha chain: AP3564_02930, AP3564_18005; ribonucleoside-diphosphate reductase beta chain: AP3564_02925.
8) dUDP <=> dUTP. ATP + dUDP <=> ADP + dUTP (R02331, EC 2.7.4.6). Catalysed by nucleoside-diphosphate kinase: AP3564_17190.

De novo pyrimidine biosynthesis, glutamine (+ PRPP) => UMP (module M00051, partly present):
1) L-Glutamine => Carbamoyl phosphate. 2 ATP + L-Glutamine + HCO3- + H2O <=> 2 ADP + Orthophosphate + L-Glutamate + Carbamoyl phosphate (R00575, EC 6.3.5.5). Catalysed by carbamoyl-phosphate synthase large subunit: AP3564_10055, AP3564_16540; carbamoyl-phosphate synthase small subunit: AP3564_10050, AP3564_16545.
2) Carbamoyl phosphate => N-Carbamoyl-L-aspartate. Carbamoyl phosphate + L-Aspartate <=> Orthophosphate + N-Carbamoyl-L-aspartate (R01397, EC 2.1.3.2). Catalysed by aspartate carbamoyltransferase catalytic subunit: AP3564_16555.
3) N-Carbamoyl-L-aspartate <=> (S)-Dihydroorotate. (S)-Dihydroorotate + H2O <=> N-Carbamoyl-L-aspartate (R01993, EC 3.5.2.3). Catalysed by dihydroorotase: AP3564_16550.
4) (S)-Dihydroorotate <=> Orotate. (S)-Dihydroorotate + NAD+ <=> Orotate + H+ + NADH (R01869, EC 1.3.1.14). Catalysed by dihydroorotate dehydrogenase (NAD+) catalytic subunit: AP3564_16530.
5) Orotate + 5-Phospho-alpha-D-ribose 1-diphosphate <=> Orotidine 5'-phosphate. Orotidine 5'-phosphate + Diphosphate <=> Orotate + 5-Phospho-alpha-D-ribose 1-diphosphate (R01870, EC 2.4.2.10). Catalysed by orotate phosphoribosyltransferase: AP3564_16520.
6) Orotidine 5'-phosphate => UMP. Orotidine 5'-phosphate <=> UMP + CO2 (R00965, EC 4.1.1.23). Catalysed by orotidine-5'-phosphate decarboxylase: AP3564_16525.

Pyrimidine deoxyribonucleotide biosynthesis, UDP => dTTP (module M00938, partly present):
1) UDP => dUDP. Reaction R02018 (AP3564_02930, AP3564_18005, AP3564_02925), as in step 7 of module M00053.
2) dUDP <=> dUTP. Reaction R02331 (AP3564_17190), as in step 8 of module M00053.
3) dUTP => dUMP. Reaction R02100.
4) dUMP => dTMP. dUMP + 5,10-Methylenetetrahydrofolate <=> Dihydrofolate + dTMP (R02101, EC 2.1.1.45). Catalysed by thymidylate synthase: AP3564_12825.
5) dTMP => dTDP. ATP + dTMP <=> ADP + dTDP (R02094, EC 2.7.4.9). Catalysed by dTMP kinase: AP3564_05050.
6) dTDP <=> dTTP. ATP + dTDP <=> ADP + dTTP (R02093, EC 2.7.4.6). Catalysed by nucleoside-diphosphate kinase: AP3564_17190.

Further reactions:
- Uracil => UMP. UMP + Diphosphate <=> Uracil + 5-Phospho-alpha-D-ribose 1-diphosphate (R00966, EC 2.4.2.9). Catalysed by uracil phosphoribosyltransferase: AP3564_03940; pyrimidine operon attenuation protein / uracil phosphoribosyltransferase: AP3564_16565.
- UMP => Uridine. UMP + H2O <=> Uridine + Orthophosphate (R00963, EC 3.1.3.5). Catalysed by 5'-nucleotidase: AP3564_08995.
- Uridine <=> Uracil. Uridine + Orthophosphate <=> Uracil + alpha-D-Ribose 1-phosphate (R01876, EC 2.4.2.2). Catalysed by pyrimidine-nucleoside phosphorylase: deoA (AP3564_17535).
- dUMP => dUDP. ATP + dUMP <=> ADP + dUDP (R02098, EC 2.7.4.9). Catalysed by dTMP kinase: AP3564_05050.
- dUMP => Deoxyuridine. dUMP + H2O <=> Deoxyuridine + Orthophosphate (R02102, EC 3.1.3.5). Catalysed by 5'-nucleotidase: AP3564_08995.
- Deoxyuridine => dUMP. ATP + Deoxyuridine <=> ADP + dUMP (R02099, EC 2.7.1.21). Catalysed by thymidine kinase: AP3564_04010.
- Deoxyuridine <=> Uracil. Deoxyuridine + Orthophosphate <=> Uracil + 2-Deoxy-D-ribose 1-phosphate (R02484, EC 2.4.2.2). Catalysed by pyrimidine-nucleoside phosphorylase: deoA.
- dTMP => Thymidine. dTMP + H2O <=> Thymidine + Orthophosphate (R01569, EC 3.1.3.5). Catalysed by 5'-nucleotidase: AP3564_08995.
- Thymidine => dTMP. ATP + Thymidine <=> ADP + dTMP (R01567, EC 2.7.1.21). Catalysed by thymidine kinase: AP3564_04010.
- Thymidine <=> Thymine + 2-Deoxy-D-ribose 1-phosphate. Thymidine + Orthophosphate <=> Thymine + 2-Deoxy-D-ribose 1-phosphate (R01570, EC 2.4.2.2). Catalysed by pyrimidine-nucleoside phosphorylase: deoA.
- Cytosine => Uracil. Cytosine + H2O <=> Uracil + Ammonia (R00974, EC 3.5.4.1). Catalysed by cytosine/creatinine deaminase: AP3564_12160, AP3564_12165.
- Cytosine <=> Cytidine. Cytidine + Orthophosphate <=> Cytosine + alpha-D-Ribose 1-phosphate (R02296, EC 2.4.2.2). Catalysed by pyrimidine-nucleoside phosphorylase: deoA.
- CMP => Cytidine. CMP + H2O <=> Cytidine + Orthophosphate (R00511, EC 3.1.3.5). Catalysed by 5'-nucleotidase: AP3564_08995.
- CMP <=> CDP. ATP + CMP <=> ADP + CDP (R00512, EC 2.7.4.25). Catalysed by CMP/dCMP kinase: AP3564_17285.
- dCMP => dUMP. dCMP + H2O <=> dUMP + Ammonia (R01663, EC 3.5.4.12). Catalysed by dCMP deaminase: AP3564_18525.
- dCMP => Deoxycytidine. dCMP + H2O <=> Deoxycytidine + Orthophosphate (R01664, EC 3.1.3.5). Catalysed by 5'-nucleotidase: AP3564_08995.
- dCMP <=> dCDP. ATP + dCMP <=> ADP + dCDP (R01665, EC 2.7.4.25). Catalysed by CMP/dCMP kinase: AP3564_17285.
- 2'-Deoxy-5-hydroxymethylcytidine-5'-diphosphate => 2'-Deoxy-5-hydroxymethylcytidine-5'-triphosphate. 2'-Deoxy-5-hydroxymethylcytidine-5'-diphosphate + ATP <=> 2'-Deoxy-5-hydroxymethylcytidine-5'-triphosphate + ADP (R00139, EC 2.7.4.6). Catalysed by nucleoside-diphosphate kinase: AP3564_17190.
- Deoxycytidine => Deoxyuridine. Deoxycytidine + H2O <=> Deoxyuridine + Ammonia (R02485, EC 3.5.4.5). Catalysed by cytidine deaminase: AP3564_18360.
- dCTP => dUTP. dCTP + H2O <=> dUTP + Ammonia (R02325, EC 3.5.4.13). Catalysed by dCTP deaminase: AP3564_10770.
- Cytidine => Uridine. Cytidine + H2O <=> Uridine + Ammonia (R01878, EC 3.5.4.5). Catalysed by cytidine deaminase: AP3564_18360.
- 5-Methylcytosine => Thymine. 5-Methylcytosine + H2O <=> Thymine + Ammonia (R01411, EC 3.5.4.1). Catalysed by cytosine/creatinine deaminase: AP3564_12160, AP3564_12165.
- 2',3'-Cyclic UMP => 3'-UMP. 2',3'-Cyclic UMP + H2O <=> 3'-UMP (R03538, EC 3.1.4.16). Catalysed by 2',3'-cyclic-nucleotide 2'-phosphodiesterase / 3'-nucleotidase: AP3564_04435; 2',3'-cyclic-nucleotide 2'-phosphodiesterase: AP3564_15840.
- 3'-UMP => Uridine. 3'-UMP + H2O <=> Uridine + Orthophosphate (R01877, EC 3.1.3.6). Catalysed by 2',3'-cyclic-nucleotide 2'-phosphodiesterase / 3'-nucleotidase: AP3564_04435.
- 2',3'-Cyclic CMP => 3'-CMP. 2',3'-Cyclic CMP + H2O <=> 3'-CMP (R03929, EC 3.1.4.16). Catalysed by 2',3'-cyclic-nucleotide 2'-phosphodiesterase / 3'-nucleotidase: AP3564_04435; 2',3'-cyclic-nucleotide 2'-phosphodiesterase: AP3564_15840.
- 3'-CMP => Cytidine. 3'-CMP + H2O <=> Cytidine + Orthophosphate (R02370, EC 3.1.3.6). Catalysed by 2',3'-cyclic-nucleotide 2'-phosphodiesterase / 3'-nucleotidase: AP3564_04435.

Modules complete in this genome:
- Pyrimidine degradation, uracil => beta-alanine, thymine => 3-aminoisobutanoate (M00046)
- Pyrimidine ribonucleotide biosynthesis, UMP => UDP/UTP,CDP/CTP (M00052)
- Deoxyribonucleotide biosynthesis, ADP/GDP/CDP/UDP => dATP/dGTP/dCTP/dUTP (M00053)
